Malonyl-CoA biosynthesis in Paraburkholderia megapolitana

Class: Lipid metabolism. Proteins placed by automatic annotation (unreviewed entries).

Sub-pathway: malonyl-CoA from acetyl-CoA
Step 1 of 1: biotin carboxylase (EC 6.3.4.14). Genes: SAMN05192543_102572 (A0A1I3GL65), SAMN05192543_10360 (A0A1I3I4M8)
  N(6)-biotinyl-L-lysyl-[protein] + hydrogencarbonate + ATP = N(6)-carboxybiotinyl-L-lysyl-[protein] + ADP + phosphate + H(+) [RHEA:13501]
Step 1 of 1: acetyl-CoA carboxytransferase (EC 2.1.3.15). Genes: accD (SAMN05192543_104497, A0A1I3LMR5), accA (SAMN05192543_105363, A0A1I3NFB4)
  N(6)-carboxybiotinyl-L-lysyl-[protein] + acetyl-CoA = N(6)-biotinyl-L-lysyl-[protein] + malonyl-CoA [RHEA:54728]
